Organism: Mycolicibacterium rutilum. Proteins placed by automatic annotation (unreviewed entries).

Sub-pathway: succinyl-CoA from propanoyl-CoA
Step 3 of 3: methylmalonyl-CoA mutase (EC 5.4.99.2). Genes: SAMN04489835_4426 (A0A1H6L9Z6)
  (R)-methylmalonyl-CoA = succinyl-CoA [RHEA:22888]

Pathway: propanoyl-CoA degradation (metabolic intermediate metabolism) in Mycolicibacterium rutilum.
